L-valine biosynthesis in Leptotrichia hofstadii

Class: Amino-acid biosynthesis. Proteins placed by automatic annotation (unreviewed entries).

Sub-pathway: L-valine from pyruvate
Step 1 of 4: acetolactate synthase (EC 2.2.1.6). Genes: JCM16775_1012 (A0A510JGA8), JCM16775_1011 (A0A510JKE9)
  2 pyruvate + H(+) = (2S)-2-acetolactate + CO2 [RHEA:25249]
Step 2 of 4: ketol-acid reductoisomerase (NADP(+)) (EC 1.1.1.86); ketol-acid reductoisomerase [NAD(P)(+)] (EC 1.1.1.383). Genes: ilvC (JCM16775_1048, A0A510JGE7)
  (2R)-2,3-dihydroxy-3-methylbutanoate + NADP(+) = (2S)-2-acetolactate + NADPH + H(+) [RHEA:22068]
  (2R,3R)-2,3-dihydroxy-3-methylpentanoate + NADP(+) = (S)-2-ethyl-2-hydroxy-3-oxobutanoate + NADPH + H(+) [RHEA:13493]
Step 3 of 4: dihydroxy-acid dehydratase (EC 4.2.1.9). Genes: ilvD (JCM16775_1008, A0A510JGA9)
  (2R,3R)-2,3-dihydroxy-3-methylpentanoate = (S)-3-methyl-2-oxopentanoate + H2O [RHEA:27694]
  (2R)-2,3-dihydroxy-3-methylbutanoate = 3-methyl-2-oxobutanoate + H2O [RHEA:24809]
